One subsystem of EMBL GEMs Solimonas aquatica DSM 25927, a genome-scale metabolic model of Solimonas aquatica DSM 25927: 75 reactions and 5 genes.
The model file names no subsystems; reactions are grouped by the subsystem or pathway that their identifiers have in BiGG, VMH, KEGG or MetaCyc, so a group may be only a fragment of its pathway.

1. D Glycerate 2 phosphate transport via diffusion extracellular to periplasm
   D-Glycerate 2-phosphate [extracellular space] ⇌ D-Glycerate 2-phosphate [periplasm]
   Genes: WP_093282087.1

2. 3 Phospho D glycerate transport via diffusion extracellular to periplasm
   3-Phospho-D-glycerate [extracellular space] ⇌ 3-Phospho-D-glycerate [periplasm]
   Genes: WP_093282087.1

3. Cisaconitat transport via diffusion extracellular to periplasm
   Cis-Aconitate [extracellular space] ⇌ Cis-Aconitate [periplasm]
   Genes: WP_093282087.1

4. Acetate transport via diffusion (extracellular to periplasm)
   Acetate [extracellular space] ⇌ Acetate [periplasm]
   Genes: WP_093282819.1 or WP_093284277.1

5. Alpha-ketoglutarate transport via diffusion (extracellular to periplasm)
   2-Oxoglutarate [extracellular space] ⇌ 2-Oxoglutarate [periplasm]

6. D-alanyl-D-alanine (DalaDala) transport via diffusion (extracellular to periplasm)
   D-Alanyl-D-alanine [extracellular space] ⇌ D-Alanyl-D-alanine [periplasm]

7. L-asparagine transport via diffusion (extracellular to periplasm)
   L-Asparagine [extracellular space] ⇌ L-Asparagine [periplasm]

8. Arsenite transport via diffusion (extracellular to periplasm)
   Arsenite [extracellular space] ⇌ Arsenite [periplasm]

9. L-aspartate transport via diffusion (extracellular to periplasm)
   L-Aspartate [extracellular space] ⇌ L-Aspartate [periplasm]

10. Butyrate transport via diffusion (extracellular to periplasm)
   Butyrate (n-C4:0) [extracellular space] ⇌ Butyrate (n-C4:0) [periplasm]
   Genes: WP_093282819.1 or WP_093284277.1

11. Calcium (Ca+2) transport via diffusion (extracellular to periplasm), EC 3.6.3.8
   Calcium [extracellular space] ⇌ Calcium [periplasm]
   Genes: WP_093282819.1 or WP_093284277.1

12. Cadmium (Cd+2) transport via diffusion (extracellular to periplasm)
   Cadmium [extracellular space] ⇌ Cadmium [periplasm]
   Genes: WP_093282819.1 or WP_093284277.1

13. L-Cysteinylglycine transport via diffusion (extracellular to periplasm)
   Cys-Gly [extracellular space] ⇌ Cys-Gly [periplasm]

14. Cellobiose transport transport via diffusion extracellular to periplasm
   Cellobiose [extracellular space] ⇌ Cellobiose [periplasm]
   Genes: WP_093282087.1

15. Cellobiose transport via permease
   Cellobiose [periplasm] → Cellobiose [cytosol]

16. Chloride (Cl-1) transport via diffusion (extracellular to periplasm)
   Chloride [extracellular space] ⇌ Chloride [periplasm]
   Genes: WP_093282819.1 or WP_093284277.1

17. CO2 transport via diffusion (extracellular to periplasm)
   CO2 [extracellular space] ⇌ CO2 [periplasm]
   Genes: WP_093282819.1 or WP_093284277.1

18. Cobalt (Co+2) transport via diffusion (extracellular to periplasm)
   Co2+ [extracellular space] ⇌ Co2+ [periplasm]
   Genes: WP_093282819.1 or WP_093284277.1

19. Copper (Cu+2) transport via diffusion (extracellular to periplasm)
   Cu2+ [extracellular space] ⇌ Cu2+ [periplasm]
   Genes: WP_093282819.1 or WP_093284277.1

20. Copper (Cu+1) transport via diffusion (extracellular to periplasm)
   Cu+ [extracellular space] ⇌ Cu+ [periplasm]
   Genes: WP_093282819.1 or WP_093284277.1

21. L-cysteine transport via diffusion (extracellular to periplasm)
   L-Cysteine [extracellular space] ⇌ L-Cysteine [periplasm]

22. D-arabinose transport via diffusion (extracellular to periplasm)
   D Arabinose [extracellular space] ⇌ D Arabinose [periplasm]
   Genes: WP_093282087.1

23. Decanoate transport via diffusion (extracellular to periplasm)
   Decanoate (n-C10:0) [extracellular space] ⇌ Decanoate (n-C10:0) [periplasm]

24. Deoxyribose transport via diffusion extracellular to periplasm
   Deoxyribose [extracellular space] ⇌ Deoxyribose [periplasm]
   Genes: WP_093282087.1

25. Ethanol transport via diffusion (extracellular to periplasm)
   Ethanol [extracellular space] ⇌ Ethanol [periplasm]
   Genes: WP_093282819.1 or WP_093284277.1

26. Iron (II) transport via diffusion (extracellular to periplasm)
   Fe2+ [extracellular space] ⇌ Fe2+ [periplasm]
   Genes: WP_093282819.1 or WP_093284277.1

27. Iron (III) transport via diffusion (extracellular to periplasm)
   Fe3+ [extracellular space] ⇌ Fe3+ [periplasm]
   Genes: WP_093282819.1 or WP_093284277.1

28. Formamide transport via diffusion extracellular to periplasm
   Formamide [extracellular space] ⇌ Formamide [periplasm]
   Genes: WP_093282087.1

29. Formate transport via diffusion (extracellular to periplasm)
   Formate [extracellular space] ⇌ Formate [periplasm]
   Genes: WP_093282819.1 or WP_093284277.1

30. Fumarate transport via diffusion (extracellular to periplasm)
   Fumarate [extracellular space] ⇌ Fumarate [periplasm]

31. D-galactose transport via diffusion (extracellular to periplasm)
   D-Galactose [extracellular space] ⇌ D-Galactose [periplasm]

32. D-gluconate transport via diffusion (extracellular to periplasm)
   D-Gluconate [extracellular space] ⇌ D-Gluconate [periplasm]

33. D-glucuronat transport via diffusion (extracellular to periplasm)
   D-Glucuronate [extracellular space] ⇌ D-Glucuronate [periplasm]
   Genes: WP_093282819.1 or WP_093284277.1

34. Glycerol transport via diffusion (extracellular to periplasm)
   Glycerol [extracellular space] ⇌ Glycerol [periplasm]
   Genes: WP_093282819.1 or WP_093284277.1

35. Glutathione transport via diffusion (extracellular to periplasm)
   Reduced glutathione [extracellular space] ⇌ Reduced glutathione [periplasm]

36. H2O transport via diffusion (extracellular to periplasm)
   H2O [extracellular space] ⇌ H2O [periplasm]
   Genes: WP_093282819.1 or WP_093283177.1 or WP_093284277.1 or WP_093289119.1 (can also be spontaneous)

37. Hydrogen transport via diffusion (extracellular to periplasm)
   H2 [extracellular space] ⇌ H2 [periplasm]
   Genes: WP_093282819.1 or WP_093284277.1

38. Proton transport via diffusion (extracellular to periplasm)
   H+ [extracellular space] ⇌ H+ [periplasm]
   Genes: WP_093282819.1 or WP_093284277.1

39. Hypoxanthine transport via diffusion (extracellular to periplasm)
   Hypoxanthine [extracellular space] ⇌ Hypoxanthine [periplasm]
   Genes: WP_093282819.1 or WP_093284277.1

40. Citrate transport via diffusion extracellular to periplasm
   Isocitrate [extracellular space] ⇌ Isocitrate [periplasm]
   Genes: WP_093282087.1

41. L-isoleucine transport via diffusion (extracellular to periplasm)
   L-Isoleucine [extracellular space] ⇌ L-Isoleucine [periplasm]
   Genes: WP_093282819.1 or WP_093284277.1

42. Potassium transport via diffusion (extracellular to periplasm)
   Potassium [extracellular space] ⇌ Potassium [periplasm]
   Genes: WP_093282819.1 or WP_093284277.1

43. Lactose transport via diffusion (extracellular to periplasm)
   Lactose [extracellular space] ⇌ Lactose [periplasm]

44. L-leucine transport via diffusion (extracellular to periplasm)
   L-Leucine [extracellular space] ⇌ L-Leucine [periplasm]
   Genes: WP_093282819.1 or WP_093284277.1

45. L-lysine transport via diffusion (extracellular to periplasm)
   L-Lysine [extracellular space] ⇌ L-Lysine [periplasm]
   Genes: WP_093282819.1 or WP_093284277.1

46. Melibiose transport via diffusion (extracellular to periplasm)
   Melibiose [extracellular space] ⇌ Melibiose [periplasm]

47. Methanol transport via diffusion (extracellular to periplasm)
   Methanol [extracellular space] ⇌ Methanol [periplasm]
   Genes: WP_093282819.1 or WP_093284277.1

48. Magnesium (Mg+2) transport via diffusion (extracellular to periplasm)
   Magnesium [extracellular space] ⇌ Magnesium [periplasm]
   Genes: WP_093282819.1 or WP_093284277.1

49. Manganese (Mn+2) transport via diffusion (extracellular to periplasm)
   Mn2+ [extracellular space] ⇌ Mn2+ [periplasm]
   Genes: WP_093282819.1 or WP_093284277.1

50. Molybdate transport via diffusion (extracellular to periplasm)
   Molybdate [extracellular space] ⇌ Molybdate [periplasm]
   Genes: WP_093282819.1 or WP_093284277.1

51. Sodium transport via diffusion (extracellular to periplasm)
   Sodium [extracellular space] ⇌ Sodium [periplasm]
   Genes: WP_093282819.1 or WP_093284277.1

52. Ammonia transport via diffusion (extracellular to periplasm)
   Ammonium [extracellular space] ⇌ Ammonium [periplasm]
   Genes: WP_093282819.1 or WP_093284277.1 (can also be spontaneous)

53. Nickel transport via diffusion (extracellular to periplasm)
   Nickel [extracellular space] ⇌ Nickel [periplasm]
   Genes: WP_093282819.1 or WP_093284277.1

54. Nitrite transport via diffusion (extracellular to periplasm)
   Nitrite [extracellular space] ⇌ Nitrite [periplasm]
   Genes: WP_093282819.1 or WP_093284277.1

55. Nitrate transport via diffusion (extracellular to periplasm)
   Nitrate [extracellular space] ⇌ Nitrate [periplasm]
   Genes: WP_093282819.1 or WP_093284277.1

56. Oxaloacetate transport via diffusion extracellular to periplasm, EC 5.3.2.2
   Oxaloacetate [extracellular space] ⇌ Oxaloacetate [periplasm]
   Genes: WP_093282087.1

57. Octanoate transport via diffusion (extracellular to periplasm)
   Octanoate (n-C8:0) [extracellular space] ⇌ Octanoate (n-C8:0) [periplasm]

58. Orotate transport via diffusion (extracellular to periplasm)
   Orotate [extracellular space] ⇌ Orotate [periplasm]

59. Phenethylacetaldehyde transport via diffusion (extracellular to periplasm)
   Phenylacetaldehyde [extracellular space] ⇌ Phenylacetaldehyde [periplasm]

60. Phosphate transport via diffusion (extracellular to periplasm)
   Phosphate [extracellular space] ⇌ Phosphate [periplasm]
   Genes: WP_093282819.1 or WP_093284277.1

61. Propionate transport via diffusion
   Propionate (n-C3:0) [extracellular space] ⇌ Propionate (n-C3:0) [periplasm]
   Genes: WP_093282819.1 or WP_093284277.1

62. L-Prolinylglycine transport via diffusion (extracellular to periplasm)
   L-Prolinylglycine [extracellular space] ⇌ L-Prolinylglycine [periplasm]

63. Pyruvate transport via diffusion (extracellular to periplasm)
   Pyruvate [extracellular space] ⇌ Pyruvate [periplasm]
   Genes: WP_093282819.1 or WP_093284277.1

64. Raffinose transport transport via diffusion extracellular to periplasm
   Raffinose [extracellular space] ⇌ Raffinose [periplasm]
   Genes: WP_093282087.1

65. Ribose transport via diffusion (extracellular to periplasm)
   D-Ribose [extracellular space] ⇌ D-Ribose [periplasm]

66. Sulfite transport via diffusion (extracellular to periplasm)
   Sulfite [extracellular space] ⇌ Sulfite [periplasm]
   Genes: WP_093282819.1 or WP_093284277.1

67. Sulfate transport via diffusion (extracellular to periplasm)
   Sulfate [extracellular space] ⇌ Sulfate [periplasm]
   Genes: WP_093282819.1 or WP_093284277.1

68. D-tartrate transport via diffusion (extracellular to periplasm)
   D-tartrate [extracellular space] ⇌ D-tartrate [periplasm]

69. Taurine transport via diffusion (extracellular to periplasm)
   Taurine [extracellular space] ⇌ Taurine [periplasm]
   Genes: WP_093282819.1 or WP_093284277.1

70. Tetrathionate transport via diffusion extracellular to periplasm
   Tetrathionate [extracellular space] ⇌ Tetrathionate [periplasm]
   Genes: WP_093282087.1

71. Thiosulfate transport via diffusion (extracellular to periplasm)
   Thiosulfate [extracellular space] ⇌ Thiosulfate [periplasm]
   Genes: WP_093282819.1 or WP_093284277.1

72. Urea transport via diffusion (extracellular to periplasm)
   Urea [extracellular space] ⇌ Urea [periplasm]

73. L-valine transport via diffusion (extracellular to periplasm)
   L-Valine [extracellular space] ⇌ L-Valine [periplasm]
   Genes: WP_093282819.1 or WP_093284277.1

74. L-xylulose transport via diffusion (extracellular to periplasm)
   L-Xylulose [extracellular space] ⇌ L-Xylulose [periplasm]

75. Zinc (Zn+2) transport via diffusion (extracellular to periplasm)
   Zinc [extracellular space] ⇌ Zinc [periplasm]
   Genes: WP_093282819.1 or WP_093284277.1

Subsystem: Transport, Outer Membrane Porin